Protein sumoylation in Ciona intestinalis

Class: Protein modification. Proteins placed by automatic annotation (unreviewed entries).

Other members. Genes: pias (F6W023), ENSCING00000014932.2 (F7AE79), ENSCING00000022397.1 (H2XM91), Ci-PIAS (Q4H2Y2)
